Alpha-ribazole biosynthesis in Pseudomonas caspiana

Class: Nucleoside biosynthesis. Proteins placed by automatic annotation (unreviewed entries).

Sub-pathway: alpha-ribazole from 5,6-dimethylbenzimidazole
Step 1 of 2: nicotinate-nucleotide--dimethylbenzimidazole phosphoribosyltransferase (EC 2.4.2.21). Genes: cobT (AUC60_21065, A0A1Y3NZ98)
  5,6-dimethylbenzimidazole + nicotinate beta-D-ribonucleotide = alpha-ribazole 5'-phosphate + nicotinate + H(+) [RHEA:11196]
